CDP-diacylglycerol biosynthesis in Ramularia collo-cygni

Class: Phospholipid metabolism. Proteins placed by automatic annotation (unreviewed entries).

Sub-pathway: CDP-diacylglycerol from sn-glycerol 3-phosphate
Step 3 of 3: phosphatidate cytidylyltransferase (EC 2.7.7.41). Genes: RCC_09502 (A0A2D3VPE0)
  a 1,2-diacyl-sn-glycero-3-phosphate + CTP + H(+) = a CDP-1,2-diacyl-sn-glycerol + diphosphate [RHEA:16229]

Not placed at a step:
Other members. Genes: RCC_07066 (A0A2D3VEE8)
